A KEGG organism pathway
Organism: Camelus dromedarius (Arabian camel) (Eukaryotes > Animals > Mammals > Artiodactyla)
Derived from the reference map by orthology, which does not show that the pathway is active here.

Interactions and regulation (reference wiring, genes placed by orthology):
  Acetylcholine activates CHRM1 group (CHRM1, CHRM2, CHRM3, CHRM4, CHRM5).
  L-Adrenaline/L-Noradrenaline activates ADRA1A group (ADRA1A, ADRA1B, ADRA1D, ADRA2A, ADRA2B, ADRA2C, ADRB1, ADRB2, ADRB3).
  Dopamine activates DRD1 group (DRD1, DRD2, DRD3, DRD4, DRD5).
  GHRL activates GHSR.
  KISS1 activates KISS1R.
  POMC activates MC1R group (MC1R, MC2R, MC3R, MC4R, MC5R).
  PRSS2 group (PRSS2, F2, PLG, GZMA, 105106781 [PRSS1_2_3], 105102447 [CTSG], 105106639 [CTSG], 116153491 [CTSG], 105087149 [GZMA]) activates F2R group (F2R, F2RL1, F2RL2, F2RL3).
  UTS2/UTS2B activates UTS2R.
  Anandamide/2-Arachidonoylglycerol activates CNR1/CNR2.
  2-Acetyl-1-alkyl-sn-glycero-3-phosphocholine activates PTAFR.
  CALCB group (CALCB, ADM, ADM2, IAPP, 105086683 [CALC], 105086684 [CALC], 105086685 [CALC]) activates CALCR/CALCRL.
  CRH group (CRH, UCN, UCN2, UCN3) activates CRHR1/CRHR2.
  Calcitonin activates CALCR/CALCRL.
  SLURP1 group (SLURP1, SLURP2, LYPD6, LYPD6B, LYNX1, PATE1, PATE2, PATE3) activates CHRNA1 group (CHRNA1, CHRNA2, CHRNA3, CHRNA4, CHRNA5, CHRNA6, CHRNA7, CHRNA9, CHRNA10, CHRNB1, CHRNB2, CHRNB3, CHRNB4, CHRND, CHRNE, CHRNG).
  N-Acetylaspartylglutamate activates GRIN1 group (GRIN1, GRIN2A, GRIN2B, GRIN2C, GRIN2D, GRIN3A, GRIN3B).
  4-Aminobutanoate activates GABRA2 group (GABRA2, GABRA5, GABRA4, GABRA3, GABRA6, GABRA1, GABRB3, GABRB1, GABRB2, GABRD, GABRE, GABRG1, GABRG3, GABRG2, GABRP, GABRR3, GABRR2, GABRR1, GABRQ).
  Acetylcholine activates CHRNA1 group.
  Serotonin activates HTR1A group (HTR1A, HTR1F, HTR1D, HTR1E, HTR1B, HTR2A, HTR2B, HTR2C, HTR4, HTR5A, HTR6, HTR7, 116152984 [HTR5]).
  Histamine activates HRH1 group (HRH1, HRH2, HRH3, HRH4).
  Tyramine/Tryptamine/Octopamine activates TAAR5 group (TAAR5, TAAR2, TAAR9, TAAR1, 105096346 [TAAR], 105096347 [TAAR], 105096348 [TAAR], 105096350 [TAAR], 105096378 [TAAR], 105106757 [TAAR], 116151510 [TAAR], 116154259 [TAAR]).
  MLN activates MLNR.
  NMU/NMS activates NMUR1/NMUR2.
  NPFF/NPVF activates NPFFR1/NPFFR2.
  PRLH activates PRLHR.
  PMCH activates MCHR1/MCHR2.
  GNRH2/GNRH1 activates GNRHR/105105885 [GNRHR].
  TRH activates TRHR/105087896 [TRHR].
  GIP activates GIPR.
  GCG activates GCGR.
  GCG activates GLP1R/GLP2R.
  ATP/UTP/ADP activates P2RX1 group (P2RX1, P2RX2, P2RX3, P2RX4, P2RX5, P2RX7, P2RX6).
  L-Glutamate activates GRIA1 group (GRIA1, GRIA2, GRIA3, GRIA4, GRIK1, GRIK2, GRIK3, GRIK4, GRIK5, GRID1, GRID2, GRIN1, GRIN2A, GRIN2B, GRIN2C, GRIN2D, GRIN3A, GRIN3B).
  L-Aspartate activates GRIA1 group.
  L-Cysteate activates GRIA1 group.
  L-Homocysteic acid activates GRIA1 group.
  APELA activates APLNR.
  AGT activates AGTR1/AGTR2.
  NPY/PYY/PPY activates NPY1R group (NPY1R, NPY2R, NPY4R2, NPY5R, GPR83).
  NPW/NPB activates NPBWR1/NPBWR2.
  NPS activates NPSR1.
  FSHB/CGA activates FSHR.
  LHB/CGA activates LHCGR.
  TSHB/CGA activates TSHR.
  GPHA2/GPHB5 activates TSHR.
  Melatonin activates MTNR1A/MTNR1B/GPR50.
  1-Acyl-sn-glycerol 3-phosphate activates LPAR4 group (LPAR4, LPAR1, LPAR2, LPAR3).
  GHRH activates GHRHR.
  PTH/PTH2 activates PTH1R/PTH2R.
  ADCYAP1 activates ADCYAP1R1.
  Glycine activates GLRA1 group (GLRA1, GLRA2, GLRA3, GLRB).
  beta-Alanine activates GLRA1 group.
  Taurine activates GLRA1 group.
  N-Arachidonyldopamine activates TRPV1.
  NMB/GRP activates NMBR/GRPR/BRS3.
  KNG1 activates BDKRB1/BDKRB2.
  C3 activates C3AR1.
  Bombesin activates NMBR/GRPR/BRS3.
  NTS activates NTSR1/NTSR2.
  POMC group (POMC, PENK, PDYN, PNOC) activates OPRD1 group (OPRD1, OPRK1, OPRM1, OPRL1).
  QRFP activates QRFPR.
  Morphine activates OPRD1 group.
  Endomorphin-1/Endomorphin-2 activates OPRD1 group.
  Prostaglandin D2 activates PTGDR.
  Prostaglandin E2 activates PTGER1 group (PTGER1, PTGER2, PTGER3, PTGER4).
  Sphingosine 1-phosphate/Sphinganine 1-phosphate activates S1PR1 group (S1PR1, S1PR3, S1PR2, S1PR4, S1PR5).
  Leukotriene B4 activates LTB4R/LTB4R2.
  VIP activates VIPR1/VIPR2.
  N-Oleoyldopamine activates TRPV1.
  Anandamide activates TRPV1.
  Porphyrin activates TSPO2/TSPO.
  Palmitoylethanolamide activates TRPV1.
  C5 activates C5AR1.
  CCK activates CCKAR/CCKBR.
  VGF activates C3AR1.
  SST/CORT activates SSTR1 group (SSTR1, SSTR2, SSTR3, SSTR5).
  HCRT activates HCRTR1/HCRTR2.
  Prostaglandin F2alpha activates PTGFR.
  Prostaglandin I2 activates PTGIR.
  Thromboxane A2 activates TBXA2R.
  AGT activates MAS1.
  RLN3 group (RLN3, INSL3, INSL5, 105106751 [RLN1_2]) activates RXFP1 group (RXFP1, RXFP2, RXFP3, RXFP4).
  L-Glutamate/L-Aspartate/L-Cysteate activates GRM1 group (GRM1, GRM2, GRM3, GRM4, GRM5, GRM6, GRM7, GRM8).
  105090400 [GH] activates GHR.
  Cortisol activates NR3C1.
  Triiodothyronine/Thyroxine activates THRA/THRB.
  EDN1/EDN2/EDN3 activates EDNRA/EDNRB.
  GAL/GALP activates GALR1/GALR2/GALR3.
  SPX activates GALR1/GALR2/GALR3.
  TAC1/TAC4 activates TACR1.
  TAC1 activates TACR2.
  TAC3 activates TACR3.
  Adenosine activates ADORA1 group (ADORA1, ADORA2A, ADORA2B, ADORA3).
  ATP/UTP/ADP activates P2RY2 group (P2RY2, P2RY1, P2RY4, P2RY6, LPAR6, LPAR4, GPR35, P2RY14, P2RY8, P2RY13, 105090095 [P2RY10], 105090099 [P2RY10], 105103088 [P2RY8]).
  Leukotriene C4/Leukotriene D4/Leukotriene E4 activates CYSLTR1/CYSLTR2.
  4-Aminobutanoate activates GABBR2/GABBR1/GPR156.
  LEP activates LEPR.
  PRL activates PRLR.
  Progesterone activates PGRMC2/PGRMC1.
  Progesterone activates PAQR6/PAQR9.
  Progesterone activates the complex of PGRMC2/PGRMC1 + TMEM97.

Genes:
  HTR7 (105084220): 5-hydroxytryptamine receptor 7 isoform X1 [K04163]
  VIPR1 (105084616): vasoactive intestinal polypeptide receptor 1 isoform X2 [K04589]
  CCK (105084650): cholecystokinin [K05226]
  HTR1A (105084740): 5-hydroxytryptamine receptor 1A [K04153]
  F2RL2 (105084808): proteinase-activated receptor 3 [K04235]
  F2R (105084810): proteinase-activated receptor 1 isoform X1 [K03914]
  F2RL1 (105084811): proteinase-activated receptor 2 [K04234]
  NTS (105084878): neurotensin/neuromedin N [K05235]
  S1PR1 (105084879): sphingosine 1-phosphate receptor 1 [K04288]
  GHRH (105084993): somatoliberin [K05260]
  OGFRL1 (105085057): LOW QUALITY PROTEIN: opioid growth factor receptor-like protein 1 [K27951]
  ADORA2B (105085087): adenosine receptor A2b [K04267]
  DRD5 (105085135): D(1B) dopamine receptor [K05840]
  GRM8 (105085351): metabotropic glutamate receptor 8 [K04610]
  LEP (105085360): leptin isoform X1 [K05424]
  SSTR2 (105085687): somatostatin receptor type 2 [K04218]
  HCRTR1 (105085810): orexin receptor type 1 isoform X2 [K04238]
  SST (105085836): somatostatin [K05237]
  KNG1 (105085847): kininogen-1 isoform X2 [K03898]
  GHSR (105085945): growth hormone secretagogue receptor type 1 [K04284]
  TSHR (105086050): thyrotropin receptor isoform X1 [K04249]
  ADCYAP1 (105086153): pituitary adenylate cyclase-activating polypeptide [K05262]
  GPHB5 (105086206): glycoprotein hormone beta-5 [K25484]
  PLG (105086291): plasminogen [K01315; EC 3.4.21.7]
  PAQR9 (105086345): LOW QUALITY PROTEIN: membrane progestin receptor epsilon [K26170]
  S1PR3 (105086411): sphingosine 1-phosphate receptor 3 [K04290]
  CHRNA6 (105086439): neuronal acetylcholine receptor subunit alpha-6 [K04808]
  CHRNB3 (105086449): neuronal acetylcholine receptor subunit beta-3 [K04814]
  MC2R (105086494): adrenocorticotropic hormone receptor [K04200]
  MC5R (105086495): melanocortin receptor 5 [K04203]
  HRH4 (105086550): histamine H4 receptor [K04152]
  ADM (105086615): ADM isoform X1 [K12333]
  CALCB (105086680): calcitonin gene-related peptide 2 isoform X1 [K12332]
  105086683: calcitonin receptor-stimulating peptide 2-like [K12332]
  105086684: calcitonin receptor-stimulating peptide 2 [K12332]
  105086685: calcitonin receptor-stimulating peptide 1-like [K12332]
  PTH (105086691): parathyroid hormone [K05261]
  TSPO2 (105086736): LOW QUALITY PROTEIN: translocator protein 2 [K05770, K28974]
  GLP1R (105086763): glucagon-like peptide 1 receptor [K04581]
  GRIK1 (105086793): glutamate receptor ionotropic, kainate 1 isoform X4 [K05201]
  GABBR2 (105086898): gamma-aminobutyric acid type B receptor subunit 2 isoform X2 [K04615]
  GRIN3A (105086908): glutamate receptor ionotropic, NMDA 3A [K05213]
  GRIK3 (105086935): glutamate receptor ionotropic, kainate 3 [K05203]
  PRLR (105087006): prolactin receptor [K05081]
  RXFP3 (105087043): relaxin-3 receptor 1 [K08397]
  PGRMC2 (105087065): membrane-associated progesterone receptor component 2 [K17278]
  GZMA (105087148): granzyme A [K01352; EC 3.4.21.78]
  105087149: granzyme A-like [K01352; EC 3.4.21.78]
  CHRNA3 (105087217): neuronal acetylcholine receptor subunit alpha-3 [K04805]
  CHRNB4 (105087219): neuronal acetylcholine receptor subunit beta-4 [K04815]
  GRM2 (105087246): metabotropic glutamate receptor 2 isoform X1 [K04605]
  CHRNA5 (105087315): neuronal acetylcholine receptor subunit alpha-5 [K04807]
  GRM3 (105087351): metabotropic glutamate receptor 3 isoform X1 [K04606]
  S1PR5 (105087633): sphingosine 1-phosphate receptor 5 isoform X1 [K04295]
  S1PR2 (105087644): sphingosine 1-phosphate receptor 2 [K04292]
  GABRR3 (105087751): gamma-aminobutyric acid receptor subunit rho-3 [K05190]
  HTR1F (105087766): 5-hydroxytryptamine receptor 1F [K04153]
  105087896: thyrotropin-releasing hormone receptor-like [K04282]
  UCN2 (105087930): urocortin-2 [K05257]
  P2RY4 (105087972): P2Y purinoceptor 4 [K04271]
  TMEM97 (105088194): sigma intracellular receptor 2 [K26171]
  SCTR (105088539): secretin receptor isoform X1 [K04588]
  GPR50 (105088673): melatonin-related receptor [K04287]
  PRSS2 (105088684): anionic trypsin isoform X1 [K01312; EC 3.4.21.4]
  TAC1 (105088715): protachykinin-1 isoform X1 [K05239]
  CALCR (105088743): calcitonin receptor [K04576]
  HTR1D (105088881): 5-hydroxytryptamine receptor 1D [K04153]
  CHRM3 (105088954): muscarinic acetylcholine receptor M3 [K04131]
  GRP (105088988): gastrin-releasing peptide isoform X1 [K05224]
  MC4R (105088991): melanocortin receptor 4 [K04202]
  GRIN2A (105089056): glutamate receptor ionotropic, NMDA 2A [K05209]
  CHRNB2 (105089116): neuronal acetylcholine receptor subunit beta-2 [K04813]
  PRL (105089122): prolactin isoform X2 [K05439]
  AVPR1A (105089267): vasopressin V1a receptor [K04226]
  NPY2R (105089283): neuropeptide Y receptor type 2 [K04205]
  GABRA2 (105089310): gamma-aminobutyric acid receptor subunit alpha-2 isoform X2 [K05175]
  GABRG1 (105089311): gamma-aminobutyric acid receptor subunit gamma-1 [K05186]
  CHRNA9 (105089330): neuronal acetylcholine receptor subunit alpha-9 [K04810]
  GABRP (105089382): gamma-aminobutyric acid receptor subunit pi isoform X1 [K05189]
  AGTR1 (105089509): type-1 angiotensin II receptor [K04166]
  GRID2 (105089523): LOW QUALITY PROTEIN: glutamate receptor ionotropic, delta-2 [K05207]
  TACR3 (105089570): neuromedin-K receptor [K04224]
  TSHB (105089625): thyrotropin subunit beta [K05251]
  HTR2A (105089744): 5-hydroxytryptamine receptor 2A [K04157]
  ADRB3 (105089947): beta-3 adrenergic receptor [K04143]
  CHRM5 (105089979): muscarinic acetylcholine receptor M5 [K04133]
  LPAR4 (105090092): lysophosphatidic acid receptor 4 [K04275]
  CYSLTR1 (105090094): cysteinyl leukotriene receptor 1 [K04322]
  105090095: putative P2Y purinoceptor 10 [K04274]
  105090099: putative P2Y purinoceptor 10 [K04274]
  GRIK5 (105090225): glutamate receptor ionotropic, kainate 5 isoform X1 [K05205]
  GPR156 (105090320): probable G-protein coupled receptor 156 [K04617]
  ADM2 (105090350): protein ADM2 [K25343]
  OPRD1 (105090395): delta-type opioid receptor [K04213]
  105090400: somatotropin-like [K05438]
  CRHR1 (105090500): corticotropin-releasing factor receptor 1 isoform X1 [K04578]
  HCRT (105090505): orexin [K05246]
  GABRB3 (105090789): gamma-aminobutyric acid receptor subunit beta-3 isoform X1 [K05181]
  GABRA5 (105090790): gamma-aminobutyric acid receptor subunit alpha-5 isoform X1 [K05175]
  GABRG3 (105090792): gamma-aminobutyric acid receptor subunit gamma [K05186]
  NR3C1 (105090816): glucocorticoid receptor isoform X1 [K05771]
  EDNRA (105091204): endothelin-1 receptor [K04197]
  NPFFR2 (105091231): neuropeptide FF receptor 2 isoform X2 [K08375]
  NTSR2 (105091256): neurotensin receptor type 2 isoform X1 [K04212]
  UCN3 (105091363): urocortin-3 [K05257]
  PTGDR (105091421): prostaglandin D2 receptor [K04332]
  PTGER2 (105091422): prostaglandin E2 receptor EP2 subtype isoform X1 [K04259]
  CHRM1 (105091516): muscarinic acetylcholine receptor M1 [K04129]
  NMU (105091601): neuromedin-U [K05249]
  CHRM2 (105091619): muscarinic acetylcholine receptor M2 [K04130]
  ADRA2A (105091698): LOW QUALITY PROTEIN: alpha-2A adrenergic receptor [K04138]
  DRD2 (105091720): D(2) dopamine receptor isoform X2 [K04145]
  TSPO (105091865): translocator protein isoform X1 [K05770]
  MCHR1 (105091917): LOW QUALITY PROTEIN: melanin-concentrating hormone receptor 1 [K04320]
  GALR3 (105091963): LOW QUALITY PROTEIN: galanin receptor type 3 [K04232]
  NMBR (105092054): neuromedin-B receptor [K04168]
  GRM1 (105092074): metabotropic glutamate receptor 1 [K04603]
  ADORA1 (105092098): adenosine receptor A1 isoform X2 [K04265]
  SSTR1 (105092132): somatostatin receptor type 1 isoform X1 [K04217]
  GALR2 (105092205): LOW QUALITY PROTEIN: galanin receptor type 2 [K04231]
  LHCGR (105092350): lutropin-choriogonadotropic hormone receptor [K04248]
  FSHR (105092374): follicle-stimulating hormone receptor isoform X1 [K04247]
  VGF (105092391): LOW QUALITY PROTEIN: neurosecretory protein VGF [K25695]
  GRID1 (105092491): glutamate receptor ionotropic, delta-1 isoform X1 [K05206]
  QRFP (105092527): orexigenic neuropeptide QRFP [K25693]
  ADRA2B (105092851): alpha-2B adrenergic receptor [K04139]
  TRH (105093087): thyrotropin releasing hormone [K05253]
  HRH1 (105093108): histamine H1 receptor [K04149]
  GHRL (105093114): appetite-regulating hormone isoform X1 [K05254]
  GRM7 (105093150): metabotropic glutamate receptor 7 isoform X3 [K04609]
  OXTR (105093178): oxytocin receptor [K04229]
  DRD3 (105093194): D(3) dopamine receptor isoform X1 [K04146]
  TRHR (105093291): thyrotropin-releasing hormone receptor [K04282]
  PTH2R (105093549): parathyroid hormone 2 receptor isoform X1 [K04586]
  QRFPR (105093655): pyroglutamylated RF-amide peptide receptor [K08378]
  GCG (105093688): glucagon isoform X1 [K05259]
  HTR2B (105093754): 5-hydroxytryptamine receptor 2B isoform X1 [K04157]
  NMUR1 (105093771): neuromedin-U receptor 1 [K05052]
  AGTR2 (105093917): type-2 angiotensin II receptor [K04167]
  PGRMC1 (105093928): membrane-associated progesterone receptor component 1 [K17278]
  NPY1R (105094356): neuropeptide Y receptor type 1 [K04204]
  NPY5R (105094357): neuropeptide Y receptor type 5 [K04207]
  APELA (105094360): apelin receptor early endogenous ligand [K25355]
  PATE1 (105094451): prostate and testis expressed protein 1 [K25370]
  PATE2 (105094510): prostate and testis expressed protein 2 [K25370]
  NPFF (105094556): pro-FMRFamide-related neuropeptide FF [K05247]
  MTNR1B (105094616): melatonin receptor type 1B [K04286]
  LYPD6B (105094631): ly6/PLAUR domain-containing protein 6B [K25368]
  LYPD6 (105094632): ly6/PLAUR domain-containing protein 6 isoform X1 [K25367]
  P2RY14 (105094681): P2Y purinoceptor 14 [K04299]
  NMB (105094707): neuromedin-B isoform X2 [K05223]
  RXFP1 (105094771): relaxin receptor 1 isoform X1 [K04306]
  P2RY1 (105094987): P2Y purinoceptor 1 [K04270]
  GRPR (105094989): gastrin-releasing peptide receptor [K04169]
  LPAR3 (105095047): lysophosphatidic acid receptor 3 [K04294]
  NPY (105095076): pro-neuropeptide Y [K05232]
  NPVF (105095082): pro-FMRFamide-related neuropeptide VF [K25692]
  GRIA1 (105095156): glutamate receptor 1 isoform X1 [K05197]
  NMUR2 (105095157): neuromedin-U receptor 2 [K05053]
  GLRA1 (105095158): glycine receptor subunit alpha-1 [K05193]
  ADORA2A (105095191): adenosine receptor A2a [K04266]
  P2RX6 (105095226): LOW QUALITY PROTEIN: P2X purinoceptor 6 [K05221]
  GRIA4 (105095418): glutamate receptor 4 isoform X1 [K05200]
  GIPR (105095477): gastric inhibitory polypeptide receptor isoform X1 [K04580]
  BDKRB2 (105095501): B2 bradykinin receptor [K03916]
  BDKRB1 (105095510): B1 bradykinin receptor [K03915]
  GABRR2 (105095534): gamma-aminobutyric acid receptor subunit rho-2 [K05190]
  GABRR1 (105095535): gamma-aminobutyric acid receptor subunit rho-1 [K05190]
  CNR1 (105095542): cannabinoid receptor 1 [K04277]
  CGA (105095553): glycoprotein hormones alpha chain [K08522]
  HTR1E (105095554): 5-hydroxytryptamine receptor 1E [K04153]
  THRB (105095623): thyroid hormone receptor beta isoform X2 [K08362]
  EDN3 (105095661): endothelin-3 isoform X2 [K05227]
  HRH3 (105095671): histamine H3 receptor isoform X2 [K04151]
  OGFR (105095679): opioid growth factor receptor [K27951]
  NTSR1 (105095698): neurotensin receptor type 1 [K04211]
  P2RX1 (105095744): P2X purinoceptor 1 [K05215]
  P2RX5 (105095750): P2X purinoceptor 5 isoform X5 [K05219]
  TRPV1 (105095755): transient receptor potential cation channel subfamily V member 1 [K05222]
  GIP (105095772): gastric inhibitory polypeptide isoform X1 [K05258]
  CRHR2 (105095848): corticotropin-releasing factor receptor 2 isoform X1 [K04579]
  GHRHR (105095851): growth hormone-releasing hormone receptor [K04584]
  ADCYAP1R1 (105095853): pituitary adenylate cyclase-activating polypeptide type I receptor isoform X1 [K04587]
  NPSR1 (105095866): neuropeptide S receptor isoform X1 [K08376]
  GNRH2 (105096036): progonadoliberin-2 [K05252]
  PDYN (105096049): proenkephalin-B [K15840]
  ADRA1D (105096051): LOW QUALITY PROTEIN: alpha-1D adrenergic receptor [K04137]
  CCKAR (105096211): cholecystokinin receptor type A [K04194]
  TACR1 (105096268): substance-P receptor [K04222]
  105096346: trace amine-associated receptor 8 [K05051]
  105096347: trace amine-associated receptor 6 [K05051]
  105096348: trace amine-associated receptor 8 [K05051]
  TAAR5 (105096349): trace amine-associated receptor 5 [K05051]
  105096350: trace amine-associated receptor 3 [K05051]
  TAAR2 (105096351): trace amine-associated receptor 2 [K05051]
  TAAR9 (105096377): LOW QUALITY PROTEIN: trace amine-associated receptor 9 [K05051]
  105096378: trace amine-associated receptor 7a-like [K05051]
  TAAR1 (105096382): trace amine-associated receptor 1 [K05051]
  LPAR1 (105096434): lysophosphatidic acid receptor 1 isoform X1 [K04289]
  GABRA4 (105096478): gamma-aminobutyric acid receptor subunit alpha-4 [K05175]
  SPX (105096527): LOW QUALITY PROTEIN: spexin [K25694]
  GRIN2B (105096536): glutamate receptor ionotropic, NMDA 2B [K05210]
  GPR83 (105096543): probable G-protein coupled receptor 83 [K04210]
  INSL5 (105096619): insulin-like peptide INSL5 isoform X1 [K22001]
  PTGER3 (105096638): prostaglandin E2 receptor EP3 subtype isoform X3 [K04260]
  PTGFR (105096669): prostaglandin F2-alpha receptor isoform X1 [K04262]
  P2RY2 (105096804): P2Y purinoceptor 2 isoform X2 [K04269]
  P2RY6 (105096834): P2Y purinoceptor 6 [K04272]
  HTR4 (105097010): 5-hydroxytryptamine receptor 4 isoform X1 [K04160]
  ADRB2 (105097013): beta-2 adrenergic receptor [K04142]
  PENK (105097049): proenkephalin-A [K18832]
  OPRK1 (105097067): kappa-type opioid receptor isoform X1 [K04214]
  GRIK2 (105097144): glutamate receptor ionotropic, kainate 2 isoform X1 [K05202]
  MCHR2 (105097147): melanin-concentrating hormone receptor 2 [K05054]
  CNR2 (105097286): cannabinoid receptor 2 [K04278]
  PMCH (105097467): pro-MCH [K05229]
  GRIK4 (105097559): LOW QUALITY PROTEIN: glutamate receptor ionotropic, kainate 4 [K05204]
  CHRNA1 (105097569): acetylcholine receptor subunit alpha isoform X2 [K04803]
  GABRG2 (105097692): gamma-aminobutyric acid receptor subunit gamma-2 isoform X1 [K05186]
  CRH (105097729): corticoliberin isoform X1 [K05256]
  CCKBR (105097920): gastrin/cholecystokinin type B receptor isoform X1 [K04195]
  CHRNA10 (105098090): LOW QUALITY PROTEIN: neuronal acetylcholine receptor subunit alpha-10 [K04811]
  C3AR1 (105098178): C3a anaphylatoxin chemotactic receptor [K04009]
  HTR5A (105098275): 5-hydroxytryptamine receptor 5A [K04161]
  TAC3 (105098301): tachykinin-3 isoform X1 [K05240]
  GRM5 (105098361): LOW QUALITY PROTEIN: metabotropic glutamate receptor 5 [K04604]
  AVPR1B (105098664): vasopressin V1b receptor [K04227]
  KISS1 (105098665): metastasis-suppressor KiSS-1 [K23140]
  AVPR2 (105098710): LOW QUALITY PROTEIN: vasopressin V2 receptor [K04228]
  GALP (105098763): galanin-like peptide [K25482]
  MC3R (105098854): melanocortin receptor 3 [K04201]
  GRIA3 (105098887): glutamate receptor 3 isoform X1 [K05199]
  C5AR1 (105098917): C5a anaphylatoxin chemotactic receptor 1 [K04010]
  GRIN2D (105098957): LOW QUALITY PROTEIN: glutamate receptor ionotropic, NMDA 2D [K05212]
  CALCRL (105098993): LOW QUALITY PROTEIN: calcitonin gene-related peptide type 1 receptor [K04577]
  GLP2R (105099002): glucagon-like peptide 2 receptor isoform X1 [K04582]
  THRA (105099028): thyroid hormone receptor alpha isoform X1 [K05547]
  NMS (105099148): neuromedin-S [K25690]
  GABRA3 (105099250): gamma-aminobutyric acid receptor subunit alpha-3 [K05175]
  GABRQ (105099251): gamma-aminobutyric acid receptor subunit theta [K05192]
  TACR2 (105099881): substance-K receptor [K04223]
  NPFFR1 (105099895): LOW QUALITY PROTEIN: neuropeptide FF receptor 1 [K04240]
  ADRA1B (105099901): LOW QUALITY PROTEIN: alpha-1B adrenergic receptor [K04136]
  GABRB1 (105099948): gamma-aminobutyric acid receptor subunit beta-1 [K05181]
  POMC (105100044): pro-opiomelanocortin [K05228]
  PTH2 (105100212): tuberoinfundibular peptide of 39 residues [K23143]
  NPY4R2 (105100366): neuropeptide Y receptor type 4-2 [K04206]
  MAS1 (105100380): proto-oncogene Mas [K04303]
  GRM6 (105100644): LOW QUALITY PROTEIN: metabotropic glutamate receptor 6 [K04608]
  RLN3 (105100772): relaxin-3 [K22000]
  VIP (105100928): VIP peptides [K05264]
  OPRM1 (105100935): mu-type opioid receptor [K04215]
  PPY (105101045): pancreatic prohormone [K05234]
  PYY (105101046): peptide YY [K05233]
  RXFP2 (105101132): relaxin receptor 2 [K04307]
  GABBR1 (105101142): gamma-aminobutyric acid type B receptor subunit 1 isoform X1 [K04615]
  GRIA2 (105101175): glutamate receptor 2 isoform X3 [K05198]
  GLRB (105101176): glycine receptor subunit beta [K05196]
  P2RX3 (105101234): P2X purinoceptor 3 [K05217]
  APLNR (105101237): apelin receptor [K04174]
  UTS2B (105101251): urotensin-2B [K24267]
  GRM4 (105101369): metabotropic glutamate receptor 4 isoform X1 [K04607]
  MLN (105101428): promotilin [K05265]
  CHRNE (105101473): LOW QUALITY PROTEIN: acetylcholine receptor subunit epsilon [K04817]
  GNRHR (105101496): gonadotropin-releasing hormone receptor isoform X1 [K04280]
  SSTR3 (105101580): somatostatin receptor type 3 [K04219]
  CYSLTR2 (105101801): cysteinyl leukotriene receptor 2 [K04323]
  LPAR6 (105101802): lysophosphatidic acid receptor 6 [K04273]
  INSL3 (105101857): insulin-like 3 [K21999]
  GLRA3 (105101871): glycine receptor subunit alpha-3 [K05195]
  F2RL3 (105101898): proteinase-activated receptor 4 [K04236]
  VIPR2 (105101918): vasoactive intestinal polypeptide receptor 2 [K04590]
  MLNR (105101935): motilin receptor [K05266]
  HRH2 (105101939): histamine H2 receptor [K04150]
  DRD1 (105101941): D(1A) dopamine receptor [K04144]
  HCRTR2 (105102121): orexin receptor type 2 [K04239]
  PNOC (105102128): prepronociceptin isoform X1 [K25696]
  UTS2R (105102241): urotensin-2 receptor [K04241]
  ADRA1A (105102306): alpha-1A adrenergic receptor isoform X2 [K04135]
  MTNR1A (105102400): melatonin receptor type 1A [K04285]
  GNRH1 (105102403): progonadoliberin-1 isoform X1 [K05252]
  LTB4R2 (105102444): leukotriene B4 receptor 2 [K04297]
  LTB4R (105102445): leukotriene B4 receptor 1 isoform X2 [K04296]
  105102447: LOW QUALITY PROTEIN: mast cell protease 1A [K01319; EC 3.4.21.20]
  P2RX7 (105102501): P2X purinoceptor 7 [K05220]
  P2RX4 (105102503): P2X purinoceptor 4 isoform X1 [K05218]
  EDN1 (105102504): endothelin-1 [K16366]
  GPHA2 (105102627): glycoprotein hormone alpha-2 [K25483]
  TBXA2R (105102653): thromboxane A2 receptor [K04264]
  S1PR4 (105102670): sphingosine 1-phosphate receptor 4 [K04293]
  HTR2C (105102699): 5-hydroxytryptamine receptor 2C [K04157]
  PRLH (105102874): prolactin-releasing peptide [K05269]
  LHB (105102917): lutropin subunit beta [K08521]
  CHRNA2 (105102996): neuronal acetylcholine receptor subunit alpha-2 [K04804]
  CHRNB1 (105103026): acetylcholine receptor subunit beta isoform X1 [K04812]
  105103088: P2Y purinoceptor 8 [K08386]
  EDNRB (105103153): endothelin receptor type B [K04198]
  PTAFR (105103323): platelet-activating factor receptor [K04279]
  SSTR5 (105103337): somatostatin receptor type 5 [K04221]
  ADRA2C (105103347): LOW QUALITY PROTEIN: alpha-2C adrenergic receptor [K04140]
  OPRL1 (105103401): nociceptin receptor isoform X1 [K04216]
  NPBWR2 (105103424): neuropeptides B/W receptor type 2 [K08377]
  CHRNA4 (105103433): LOW QUALITY PROTEIN: neuronal acetylcholine receptor subunit alpha-4 [K04806]
  GLRA2 (105103436): glycine receptor subunit alpha-2 [K05194]
  PTH1R (105103591): LOW QUALITY PROTEIN: parathyroid hormone/parathyroid hormone-related peptide receptor [K04585]
  GABRB2 (105103729): gamma-aminobutyric acid receptor subunit beta-2 isoform X1 [K05181]
  GABRA6 (105103730): gamma-aminobutyric acid receptor subunit alpha-6 [K05175]
  GABRA1 (105103731): gamma-aminobutyric acid receptor subunit alpha-1 [K05175]
  LPAR2 (105103737): lysophosphatidic acid receptor 2 [K04291]
  BRS3 (105103832): bombesin receptor subtype-3 [K04170]
  GALR1 (105103862): galanin receptor type 1 [K04230]
  HTR6 (105103975): 5-hydroxytryptamine receptor 6 [K04162]
  PTGIR (105104027): prostacyclin receptor [K04263]
  P2RX2 (105104095): LOW QUALITY PROTEIN: P2X purinoceptor 2 [K05216]
  GRIN3B (105104134): LOW QUALITY PROTEIN: glutamate receptor ionotropic, NMDA 3B [K05214]
  KISS1R (105104135): kiSS-1 receptor [K08374]
  CHRNA7 (105104257): neuronal acetylcholine receptor subunit alpha-7 [K04809]
  AGT (105104282): angiotensinogen [K09821]
  MC1R (105104349): melanocyte-stimulating hormone receptor [K04199]
  GAL (105104401): galanin peptides [K05244]
  C3 (105104550): complement C3 [K03990]
  GRIN2C (105104658): LOW QUALITY PROTEIN: glutamate receptor ionotropic, NMDA 2C [K05211]
  C5 (105104667): complement C5 [K03994]
  HTR1B (105104748): 5-hydroxytryptamine receptor 1B [K04153]
  ADRB1 (105104750): LOW QUALITY PROTEIN: beta-1 adrenergic receptor [K04141]
  TAC4 (105104830): tachykinin-4 [K05241]
  PRLHR (105105170): prolactin-releasing peptide receptor [K04314]
  CHRND (105105231): acetylcholine receptor subunit delta isoform X1 [K04816]
  CHRNG (105105232): acetylcholine receptor subunit gamma [K04818]
  DRD4 (105105453): LOW QUALITY PROTEIN: D(4) dopamine receptor [K04147]
  EDN2 (105105487): endothelin-2 [K16367]
  GABRD (105105554): gamma-aminobutyric acid receptor subunit delta [K05184]
  PAQR6 (105105655): membrane progestin receptor delta [K26169]
  RXFP4 (105105665): relaxin-3 receptor 2 [K08398]
  GCGR (105105706): glucagon receptor isoform X1 [K04583]
  GABRE (105105745): gamma-aminobutyric acid receptor subunit epsilon isoform X1 [K05185]
  105105885: gonadotropin-releasing hormone II receptor [K04280]
  GRIN1 (105106183): glutamate receptor ionotropic, NMDA 1 isoform X1 [K05208]
  NPB (105106388): neuropeptide B [K05267]
  LYNX1 (105106424): Ly-6/neurotoxin-like protein 1 [K25369]
  SLURP2 (105106425): secreted Ly-6/uPAR domain-containing protein 2 [K23682]
  SLURP1 (105106431): secreted Ly-6/uPAR-related protein 1 [K23681]
  GPR35 (105106509): G-protein coupled receptor 35 isoform X1 [K04276]
  FSHB (105106548): follitropin subunit beta [K05250]
  105106639: LOW QUALITY PROTEIN: cathepsin G [K01319; EC 3.4.21.20]
  NPBWR1 (105106681): neuropeptides B/W receptor type 1 [K05268]
  105106751: prorelaxin-like isoform X1 [K21998]
  105106757: trace amine-associated receptor 7a-like [K05051]
  105106781: LOW QUALITY PROTEIN: cationic trypsin [K01312; EC 3.4.21.4]
  CHRM4 (105106860): muscarinic acetylcholine receptor M4 [K04132]
  F2 (105106867): LOW QUALITY PROTEIN: prothrombin [K01313; EC 3.4.21.5]
  PTGER4 (105106911): prostaglandin E2 receptor EP4 subtype [K04261]
  UTS2 (105106984): urotensin-2 [K05248]
  GHR (105106998): growth hormone receptor isoform X1 [K05080]
  CORT (105107013): cortistatin [K05238]
  LEPR (105107130): leptin receptor isoform X1 [K05062]
  ADORA3 (116147093): adenosine receptor A3 isoform X1 [K04268]
  PTGER1 (116148424): LOW QUALITY PROTEIN: prostaglandin E2 receptor EP1 subtype [K04258]
  PATE3 (116150179): prostate and testis expressed protein 3 [K25370]
  IAPP (116150337): LOW QUALITY PROTEIN: islet amyloid polypeptide [K08039]
  P2RY8 (116151033): LOW QUALITY PROTEIN: P2Y purinoceptor 8 [K08386]
  116151510: trace amine-associated receptor 7a-like [K05051]
  NPW (116151939): neuropeptide W [K23141]
  P2RY13 (116152329): P2Y purinoceptor 13 [K08388]
  116152984: LOW QUALITY PROTEIN: 5-hydroxytryptamine receptor 5B-like [K04161]
  116153491: LOW QUALITY PROTEIN: cathepsin G-like [K01319; EC 3.4.21.20]
  116154259: trace amine-associated receptor 7a-like [K05051]
  NPS (116155646): neuropeptide S [K25691]
  UCN (116157433): urocortin [K23142]

Compounds on the reference map, across all species:
ATP; ADP; UDP; L-Glutamate; Glycine; L-Aspartate; UTP; beta-Alanine; Adenosine; Taurine; 4-Aminobutanoate; Histamine; Tryptamine; Progesterone; Tyramine; L-Cysteate; L-Noradrenaline; Prostaglandin E2; Prostaglandin F2alpha; 1-Acyl-sn-glycerol 3-phosphate; Prostaglandin D2; Cortisol; Serotonin; L-Adrenaline; Sphinganine 1-phosphate; Prostaglandin I2; Morphine; Melatonin; Thyroxine; Acetylcholine; Leukotriene B4; Leukotriene C4; Thromboxane A2; Triiodothyronine; Dopamine; Octopamine; 2-Acetyl-1-alkyl-sn-glycero-3-phosphocholine; Porphyrin; Leukotriene D4; Leukotriene E4; Sphingosine 1-phosphate; Lipoxin A4; Calcitonin; Anandamide; N-Acetylaspartylglutamate; N-Arachidonyldopamine; N-Oleoyldopamine; 2-Arachidonoylglycerol; Endomorphin-1; Endomorphin-2; Bombesin; L-Homocysteic acid; Palmitoylethanolamide

Name of this pathway: Neuroactive ligand-receptor interaction - Camelus dromedarius (Arabian camel)
KEGG pathway cdk04080
Class: Environmental Information Processing > Signaling molecules and interaction
